Organism: Oryza sativa Kitaake
Source: MapMan bin assignment (PLAZA 5.0)

Genes assigned to this bin (1):
- OsKitaake01g078300

MapMan bin: Cell cycle organisation > organelle division > plastid division > peptidoglycan system > GlcNAc:UDP-N-acetylmuramic acid pentapeptide-PP-undecaprenol formation > enzyme MraY
Identifier: 13.6.1.8.3.1
Parent bin: Cell cycle organisation > organelle division > plastid division > peptidoglycan system > GlcNAc:UDP-N-acetylmuramic acid pentapeptide-PP-undecaprenol formation
